Coenzyme metabolism > tetrapyrrol biosynthesis > siroheme biosynthesis
Lupinus albus, MapMan bin assignment (PLAZA 5.0)

Identifier: 7.12.3
Parent bin: Coenzyme metabolism > tetrapyrrol biosynthesis
Child terms with annotated genes: Coenzyme metabolism > tetrapyrrol biosynthesis > siroheme biosynthesis > uroporphyrinogen III methyltransferase (1)

Coenzyme metabolism > tetrapyrrol biosynthesis > siroheme biosynthesis > uroporphyrinogen III methyltransferase (1):
- Lalb_Chr25g0283441
